EMBL GEMs Nocardiopsis ganjiahuensis DSM 45031: Exchange and demand reactions
Organism: Nocardiopsis ganjiahuensis DSM 45031
198 reactions.

Boundary reactions, extracellular space, both ways: D-Glucose; H2O; 2-Dehydro-D-gluconate; H+; 2-Phosphoglycolate; 3,4-Dihydroxybenzoate; L-Leucine; 3 Hydroxyphenylacetic acid; 3-Methylbutanoic acid; 4-Aminobenzoate; 4-Hydroxybenzaldehyde; L-Alanine; Chloride; 5-Dehydro-D-gluconate; 5-Methylthio-D-ribose; Dextrin; Starch; L-Arabinose; L Arabinitol; 4-Aminobutanoate; Acetoacetate; Acetaldehyde; N-Acetyl-D-glucosamine; Acetate; Choline; Phosphate; Acetyl-cystine-bimane; Adenosine; Inosine; Ammonium; Adenine; Acetamide; L-Malate; D-Alanyl-D-alanine; L-Asparagine; D-Alanine; L-Glutamine; Glycine; L-Serine; L-Threonine; L-Arginine; Allantoin; Cys-Gly; Maltose; N-Acetyl-D-glucosamine(anhydrous)N-Acetylmuramic acid; D Arabinose; Fe3+; L-Lysine; Ornithine; L-Aspartate; Arsenite; Arsenate; Potassium; L-Proline; Beta-Alanine; Cellobiose; Methanol; Alpha Methyl D glucoside; Beta Methylglucoside; Bimane; R R 2 3 Butanediol; Butanesulfonate; Butanesulfonate; Butyrate (n-C4:0); Benzaldehyde; Benzoate; Calcium; Cellulose (n=6 repeating units); Cellulose (n=4 repeating units); Citrate; Magnesium; Mn2+; Co2+; Zinc; Succinate; Formate; Oxalate; CO2; Carbon monoxide; L-Carnitine; Cytosine; Cu2+; O2; L-Glutamate; Diacetyl; Deoxyadenosine; Decanoate (n-C10:0); 2-Dehydro-3-deoxy-D-gluconate; D-Lactate; D-Serine; Celluose (n=500 repeating units, beta-1,4 glc); D-Galacturonate; Ethanolamine; Ethanesulfonate; Ethanesulfonate; Ethanol; H2; Fe2+; Enterochelin; Fumarate; D-Galactose; D-Galactonate; Galactitol; Reduced glutathione; D-Gluconate; D Gluconate; D-Glucuronate; Beta-1,3/1,4-glucan (Barley, n=1500, Glc beta1->3,4 Glc); Beta-1,3/1,4-glucan (Barley, n=6, Glc beta1->3,4 Glc); Beta-1,3/1,4-glucan (Barley, n=4, Glc beta1->3,4 Glc); Glycerol 3-phosphate; D-Glyceraldehyde; Glycine betaine; Glycolate; Glycogen; Glycerol; Guanosine; Guanine; Hydrogen sulfide; Protoheme; Hexanesulfonate; L-Histidine; 4-Hydroxyphenylacetate; Hypoxanthine; Taurine; L-Idonate; L-Isoleucine; Myo-Inositol; Isethionic acid; Isethionate; Alpha L Arabinan; Lactose; L-Cysteate; L-Lactate; Laminaribiose; Laminarin (n=30 repeat units, beta -1,3 glc); Maltoheptaose; Mannobiose (beta-1,4); Mannotriose (beta-1,4); Mannotetraose; Two linked disacharide pentapeptide murein units (uncrosslinked, middle of chain); Two disacharide linked murein units, pentapeptide crosslinked tetrapeptide (A2pm->D-ala) (middle of chain); Two disacharide linked murein units, pentapeptide corsslinked tripeptide (A2pm->A2pm) (middle of chain); Three linked disacharide pentapeptide murein units (uncrosslinked, middle of chain); Three disacharide linked murein units (pentapeptide crosslinked tetrapeptide (A2pm->D-ala) tetrapeptide corsslinked tetrapeptide (A2pm->D-ala)) (middle of chain); L-Methionine; Undecaprenyl-diphospho-N-acetylmuramoyl-(N-acetylglucosamine)-L-ala-D-glu-meso-2,6-diaminopimeloyl-D-ala-D-ala; Undecaprenyl diphosphate; Methanesulfonate; NMN.
Boundary reactions, extracellular space, both ways: Nitrite; N Ribosylnicotinamide C11H15N2O5; Nitrate; Nitric oxide; Oxaloacetate; Undecaprenyl diphosphate galactose-rhamnose-mannose-abequose-acetyl; Octanoate (n-C8:0); Orotate; Phenylacetic acid; Phthiocerol dimycocerosate A (Mtb); (R)-Pantothenate; Propionate (n-C3:0); L-Prolinylglycine; Putrescine; Pyruvate; Sulfate; Urate; L-Valine; Raffinose; Spermidine; Urea; D-Ribose; L-Rhamnose; Salmochelin-S4; D-Sorbitol; Shikimate; Sulfur; Sucrose; Sulfoacetate; Sulfoacetate; D-tartrate; Trimethylamine; Trimethylamine N-oxide; Toluene; Trehalose; Thiosulfate; Uracil; Xanthine; Xanthosine; Xylan (12 backbone units, 3 glcur side chain); Xylan (4 backbone units, 1 glcur side chain); Xylan (8 backbone units, 2 glcur side chain); Xylotriose; D-Xylose; Xylobiose.
Boundary reactions, cytosol, leaves the system: 4-Hydroxy-benzyl alcohol; 5'-deoxyribose; Siroheme.